Secondary metabolism > terpenoids > methylerythritol phosphate (MEP) pathway > 4-hydroxy-3-methylbut-2-enyl diphosphate synthase
Cenchrus purpureus, MapMan bin assignment (PLAZA 5.0)

Identifier: 9.1.2.7
Parent bin: Secondary metabolism > terpenoids > methylerythritol phosphate (MEP) pathway

Genes assigned to this bin (3):
- GWHGAORA059729
- GWHGAORA024342
- GWHGAORA024312
